MapMan bin: Coenzyme metabolism > chlorophyll metabolism > chlorophyll biosynthesis > chlorophyll synthase (CHLG)
Species: Malus domestica
Database: MapMan bin assignment (PLAZA 5.0)
Identifier: 7.13.1.5
Parent bin: Coenzyme metabolism > chlorophyll metabolism > chlorophyll biosynthesis

Genes assigned to this bin (2):
- MD00G1061800
- MD12G1171900
